Pentose phosphate pathway in Flavobacterium beibuense

Class: Carbohydrate degradation. Proteins placed by automatic annotation (unreviewed entries).

Sub-pathway: D-glyceraldehyde 3-phosphate and beta-D-fructose 6-phosphate from D-ribose 5-phosphate and D-xylulose 5-phosphate (non-oxidative stage)
Step 2 of 3: transaldolase (EC 2.2.1.2). Genes: tal (NU09_1093, A0A444WF58)
  D-sedoheptulose 7-phosphate + D-glyceraldehyde 3-phosphate = D-erythrose 4-phosphate + beta-D-fructose 6-phosphate [RHEA:17053]
